# Betalain biosynthesis - Serratia bockelmannii K-L0007
KEGG pathway sboc00965
Organism: Serratia bockelmannii K-L0007
Derived from the reference map by orthology, which does not show that the pathway is active here.
Only part of this genome's gene assignments is listed here.
Class: Metabolism > Biosynthesis of other secondary metabolites

Reactions:
* 3,4-Dihydroxy-L-phenylalanine => 4,5-seco-Dopa. 3,4-Dihydroxy-L-phenylalanine + Oxygen <=> 4,5-seco-Dopa (R08836, EC 1.13.11.-). Catalysed by 4,5-DOPA dioxygenase extradiol: ygiD (ACSJLU_004274).
